Organism: Stagnimonas aquatica. Proteins placed by automatic annotation (unreviewed entries).

Sub-pathway: agmatine from L-arginine
Step 1 of 1: arginine decarboxylase (EC 4.1.1.19). Genes: speA (ED208_03075, A0A3N0VL85)
  L-arginine + H(+) = agmatine + CO2 [RHEA:17641]

Pathway: agmatine biosynthesis (amine and polyamine biosynthesis) in Stagnimonas aquatica.
